3-deoxy-D-manno-octulosonate biosynthesis in Parapedobacter indicus

Class: Carbohydrate biosynthesis. Proteins placed by automatic annotation (unreviewed entries).

Sub-pathway: 3-deoxy-D-manno-octulosonate from D-ribulose 5-phosphate
Step 2 of 3: 3-deoxy-8-phosphooctulonate synthase (EC 2.5.1.55). Genes: SAMN05444682_10457 (A0A1I3IEC6)
  D-arabinose 5-phosphate + phosphoenolpyruvate + H2O = 3-deoxy-alpha-D-manno-2-octulosonate-8-phosphate + phosphate [RHEA:14053]
